A KEGG organism pathway
Organism: Mycolicibacterium grossiae (Prokaryotes > Bacteria > Actinomycetota > Mycolicibacterium)
Genes are placed on KEGG's reference pathway by orthology. The organism may not use every step.

[Reaction sequence 1]
Step 1: Acetyl-CoA <=> Acetyl phosphate. Acetyl-CoA + Orthophosphate <=> CoA + Acetyl phosphate (R00230, EC 2.3.1.8). Catalysed by phosphate acetyltransferase: FZ046_09110.
Step 2: Acetyl phosphate <=> Acetate. ATP + Acetate <=> ADP + Acetyl phosphate (R00315, EC 2.7.2.1). Catalysed by acetate kinase: FZ046_09115.

[Reaction sequence 2 (genes listed for only part of it)]
Step 1: Acetyl-CoA => Pyruvate. 2 Reduced ferredoxin + Acetyl-CoA + CO2 + 2 H+ <=> 2 Oxidized ferredoxin + Pyruvate + CoA (R01196, EC 1.2.7.11). Catalysed by 2-oxoglutarate/2-oxoacid ferredoxin oxidoreductase subunit alpha: FZ046_23515; 2-oxoglutarate/2-oxoacid ferredoxin oxidoreductase subunit beta: FZ046_23510.
Step 2: Pyruvate => Phosphoenolpyruvate. ATP + Pyruvate + Orthophosphate <=> AMP + Phosphoenolpyruvate + Diphosphate (R00206, EC 2.7.9.1). Catalysed by pyruvate, orthophosphate dikinase: FZ046_05535.
Step 3: Phosphoenolpyruvate => Oxaloacetate. Orthophosphate + Oxaloacetate <=> H2O + Phosphoenolpyruvate + CO2 (R00345, EC 4.1.1.31). Catalysed by phosphoenolpyruvate carboxylase: FZ046_18315.
Alternative to steps 2-3: Pyruvate => Oxaloacetate. ATP + Pyruvate + HCO3- <=> ADP + Orthophosphate + Oxaloacetate (R00344, EC 6.4.1.1). Catalysed by pyruvate carboxylase: FZ046_15895, FZ046_24380.
Step 4: Oxaloacetate => (S)-Malate. Reaction R00342. No gene is listed for this step.
Step 5: (S)-Malate <=> Fumarate. (S)-Malate <=> Fumarate + H2O (R01082, EC 4.2.1.2). Catalysed by fumarate hydratase, class II: fumC (FZ046_14375), FZ046_26435.
Step 6: Fumarate <=> Succinate. Quinone + Succinate <=> Hydroquinone + Fumarate (R02164, EC 1.3.5.1). Catalysed by succinate dehydrogenase flavoprotein subunit: FZ046_08095, FZ046_12260; succinate dehydrogenase iron-sulfur subunit: FZ046_08090, FZ046_12255; succinate dehydrogenase cytochrome b subunit: sdhC (FZ046_12270); succinate dehydrogenase membrane anchor subunit: FZ046_12265.
Step 7: Succinate => Succinyl-CoA. ATP + Succinate + CoA <=> ADP + Orthophosphate + Succinyl-CoA (R00405, EC 6.2.1.5). Catalysed by succinyl-CoA synthetase alpha subunit: sucD (FZ046_00570); succinyl-CoA synthetase beta subunit: sucC (FZ046_00575).
Step 8: Succinyl-CoA => 2-Oxoglutarate. 2 Reduced ferredoxin + Succinyl-CoA + CO2 + 2 H+ <=> 2 Oxidized ferredoxin + 2-Oxoglutarate + CoA (R01197, EC 1.2.7.11, 1.2.7.3). Catalysed by 2-oxoglutarate/2-oxoacid ferredoxin oxidoreductase subunit alpha: FZ046_23515; 2-oxoglutarate/2-oxoacid ferredoxin oxidoreductase subunit beta: FZ046_23510.
Step 9: 2-Oxoglutarate => Isocitrate. Isocitrate + NADP+ <=> 2-Oxoglutarate + CO2 + NADPH + H+ (R00267, EC 1.1.1.42). Catalysed by isocitrate dehydrogenase: FZ046_12145.
Step 10: Isocitrate => cis-Aconitate. Isocitrate <=> cis-Aconitate + H2O (R01900, EC 4.2.1.3). Catalysed by aconitate hydratase: FZ046_18475.
Step 11: cis-Aconitate => Citrate. Citrate <=> cis-Aconitate + H2O (R01325, EC 4.2.1.3). Catalysed by aconitate hydratase: FZ046_18475.
Step 12: Citrate => (3S)-Citryl-CoA. Reaction R01322. No gene is listed for this step.
Step 13: (3S)-Citryl-CoA => Oxaloacetate + Acetyl-CoA. Reaction R00354. No gene is listed for this step.

[Further reactions]
Acetyl-CoA => Malonyl-CoA. ATP + Acetyl-CoA + HCO3- <=> ADP + Orthophosphate + Malonyl-CoA (R00742, EC 6.4.1.2). Catalysed by acetyl-CoA carboxylase biotin carboxyl carrier protein: FZ046_13455.
(S)-Methylmalonyl-CoA => (R)-Methylmalonyl-CoA. (R)-Methylmalonyl-CoA <=> (S)-Methylmalonyl-CoA (R02765, EC 5.1.99.1). Catalysed by methylmalonyl-CoA/ethylmalonyl-CoA epimerase: mce (FZ046_25000).
(R)-Methylmalonyl-CoA <=> Succinyl-CoA (R00833, EC 5.4.99.2). Catalysed by methylmalonyl-CoA mutase: mutA (FZ046_18550), scpA (FZ046_18555); methylmalonyl-CoA mutase, N-terminal domain: FZ046_24790; methylmalonyl-CoA mutase, C-terminal domain: FZ046_24785.
2-Methylfumaryl-CoA <=> 3-Methylfumaryl-CoA (R09283, EC 5.4.1.3). Catalysed by 2-methylfumaryl-CoA isomerase: FZ046_16075.
Acetoacetyl-CoA => Acetyl-CoA. 2 Acetyl-CoA <=> CoA + Acetoacetyl-CoA (R00238, EC 2.3.1.9). Catalysed by acetyl-CoA C-acetyltransferase: FZ046_00555, FZ046_01745, FZ046_02545, FZ046_08020, FZ046_10350, FZ046_15170, FZ046_15200, FZ046_20000, FZ046_24170, FZ046_24995, FZ046_26570.
10-Formyltetrahydrofolate => 5,10-Methenyltetrahydrofolate. 5,10-Methenyltetrahydrofolate + H2O <=> 10-Formyltetrahydrofolate + H+ (R01655, EC 3.5.4.9). Catalysed by methylenetetrahydrofolate dehydrogenase (NADP+) / methenyltetrahydrofolate cyclohydrolase: FZ046_12110.
5,10-Methenyltetrahydrofolate => 5,10-Methylenetetrahydrofolate. 5,10-Methylenetetrahydrofolate + NADP+ <=> 5,10-Methenyltetrahydrofolate + NADPH (R01220, EC 1.5.1.5). Catalysed by methylenetetrahydrofolate dehydrogenase (NADP+) / methenyltetrahydrofolate cyclohydrolase: FZ046_12110.
Acetate => Acetyl-CoA. ATP + Acetate + CoA <=> AMP + Diphosphate + Acetyl-CoA (R00235, EC 6.2.1.1). Catalysed by acetyl-CoA synthetase: FZ046_01405, acs (FZ046_03470).

[Compounds on the reference map, across all species]
CO2; Pyruvate; Acetyl-CoA; 2-Oxoglutarate; Acetate; Oxaloacetate; Succinate; Glyoxylate; Formate; Phosphoenolpyruvate; Malonyl-CoA; Succinyl-CoA; Propanoyl-CoA; Tetrahydrofolate; Fumarate; 5,10-Methylenetetrahydrofolate; (S)-Malate; Citrate; 3-Oxopropanoate; Acetyl phosphate; Succinate semialdehyde; 10-Formyltetrahydrofolate; CO; HCO3-; Isocitrate; Acetoacetyl-CoA; cis-Aconitate; 5-Methyltetrahydrofolate; 5,10-Methenyltetrahydrofolate; (3S)-Citryl-CoA; (S)-Methylmalonyl-CoA; Crotonoyl-CoA; Propenoyl-CoA; 4-Hydroxybutanoic acid; (3S)-Citramalyl-CoA; 3-Hydroxypropanoate; (S)-3-Hydroxybutanoyl-CoA; (R)-Methylmalonyl-CoA; L-Malyl-CoA; 3-Hydroxypropionyl-CoA; L-erythro-3-Methylmalyl-CoA; 2-Methylfumaryl-CoA; 4-Hydroxybutyryl-CoA; 3-Methylfumaryl-CoA

Name of this pathway: Carbon fixation pathways in prokaryotes - Mycolicibacterium grossiae
KEGG pathway mgro00720
Class: Metabolism > Energy metabolism

Carbon fixation is an important pathway for autotrophs living in various environments. Plants and cyanobacteria fix CO2 as organic compounds using solar energy mainly by the reductive pentose phosphate cycle (also called Calvin cycle, Calvin-Benson cycle, or Calvin-Benson-Bassham cycle). There are, at least, five additional carbon fixation pathways known to exist in autotrophic bacteria and archaea, which differ in reducing compounds, energy source, and oxygen sensitivity of enzymes. (i) The reductive citric acid cycle (Arnon-Buchanan cycle) is found in microaerophiles and anaerobes, such as green sulfur bacteria. In one complete turn of this cycle, four molecules of CO2 are fixed by the enzymes that are sensitive to oxygen, resulting in the production of one molecule of oxaloacetate, which is itself an intermediate of the cycle. (ii) The reductive acetyl-CoA pathway (Wood-Ljungdahl pathway) is found in strictly anaerobic bacteria and archaea (Proteobacteria, Planctomycetes, Spirochaetes, and Euryarchaeota), some of which are methane-forming. A bifunctional enzyme, carbon monoxide dehydrogenase/acetyl-CoA synthase, catalyzes the reactions from CO2 to CO and from CO2 to a methyl group, and then to generate acetyl-CoA. (iii) The 3-hydroxypropionate bicycle is found in some green non-sulphur bacteria of the family Chloroflexaceae. In one complete turn of this bicycle, three molecules of bicarbonate are converted into one molecule of pyruvate. In addition, this bicycle provides the secondary benefit of useful intermediates for biosynthesis: acetyl-CoA, glyoxylate, and succinyl-CoA. (iv) The hydroxypropionate-hydroxybutyrate cycle is found in aerobic Crenarchaeota, Acidianus, Metallosphaera, and Sulfolobales. Some of the intermediates and the carboxylation reactions are the same as in the 3-hydroxypropionate bicycle. One complete turn of this cycle generates two molecules of acetyl-CoA, one of which is reutilized in the the cycle and the other is removed for cell material biosynthesis. (v) The dicarboxylate-hydroxybutyrate cycle was named after its intermediates: succinate (a kind of dicarboxylate) and hydroxybutyrate. This cycle has been found only in Ignicoccus hospitals, a strictly anaerobic hyperthermophilic archaea. Recent genome study suggests that this cycle may exist in Desulfurococcales (to which Ignicoccus belongs) and Thermoproteales (a taxon close to the origin of archaea). The first half of the cycle, from acetyl-CoA to succinate-CoA, corresponds to the reductive citric acid cycle and the latter half of the cycle, from succinate-CoA to two molecules of acetyl-CoA, corresponds to the hydroxypropionate-hydroxybutyrate cycle.

[Modules complete in this genome]
Phosphate acetyltransferase-acetate kinase pathway, acetyl-CoA => acetate (M00579)

[Related pathways]
Carbon fixation by Calvin cycle
